Valine, leucine, and isoleucine metabolism in Joostella marina DSM 19592
Subsystem of EMBL GEMs Joostella marina DSM 19592, a genome-scale metabolic model of Joostella marina DSM 19592. It holds 19 reactions and 15 genes.
The model file names no subsystems; reactions are grouped by the subsystem or pathway that their identifiers have in BiGG, VMH, KEGG or MetaCyc, so a group may be only a fragment of its pathway.

- H2O + (S)-3-Hydroxyisobutyryl-CoA => CoA + H+ + 3-Hydroxy-2-methylpropanoate in the cytosol. 3-hydroxyisobutyryl-CoA hydrolase (EC 3.1.2.4), no gene assigned.
- H+ + 2 Pyruvate => (S)-2-Acetolactate + CO2 in the cytosol. Acetolactate synthase (EC 2.2.1.6), encoded by WP_008614783.1 and WP_008614785.1.
- (R)-2,3-Dihydroxy-3-methylbutanoate + NADP+ <=> (S)-2-Acetolactate + H+ + NADPH in the cytosol. Ketol-acid reductoisomerase (2,3-dihydroxy-3-methylbutanoate) (EC 1.1.1.86), encoded by WP_008614787.1.
- O2 + 2 Isobutyryl-CoA => 2 H2O + 2 2-Methylprop-2-enoyl-CoA in the cytosol. Acyl CoA dehydrogenase  isobutyryl CoA (EC 1.3.99.2), encoded by WP_008615918.1 or WP_040880055.1.
- (R)-2,3-Dihydroxy-3-methylbutanoate => 3-Methyl-2-oxobutanoate + H2O in the cytosol. Dihydroxy-acid dehydratase (2,3-dihydroxy-3-methylbutanoate) (EC 4.2.1.9), encoded by WP_008614770.1.
- 3-Methyl-2-oxobutanoate + Acetyl-CoA + H2O => 3-Carboxy-3-hydroxy-4-methylpentanoate + CoA + H+ in the cytosol. 2-isopropylmalate synthase (EC 2.3.3.13), encoded by WP_008616113.1.
- 2-Isopropylmaleate + H2O <=> 3-Carboxy-3-hydroxy-4-methylpentanoate in the cytosol. 2-isopropylmalate hydratase (EC 4.2.1.33), encoded by WP_008616112.1 or (WP_008616111.1 and WP_008616112.1).
- H2O + NAD+ + L-Valine <=> 3-Methyl-2-oxobutanoate + H+ + NADH + Ammonium in the cytosol. Valine dehydrogenase (EC 1.4.1.23, 1.4.1.9), encoded by WP_008612529.1.
- 2-Oxoglutarate + L-Valine <=> 3-Methyl-2-oxobutanoate + L-Glutamate in the cytosol. Valine transaminase (EC 2.6.1.6), encoded by WP_008615815.1 or WP_008616021.1.
- 2-Oxoglutarate + L-Isoleucine <=> (S)-3-Methyl-2-oxopentanoate + L-Glutamate in the cytosol. Isoleucine transaminase (EC 2.6.1.42), encoded by WP_008615815.1 or WP_008616021.1.
- 2-Oxoglutarate + L-Leucine <=> 4-Methyl-2-oxopentanoate + L-Glutamate in the cytosol. Leucine transaminase (EC 2.6.1.67), encoded by WP_008615815.1 or WP_008616021.1.
- H2O + L-Leucine + NAD+ <=> 4-Methyl-2-oxopentanoate + H+ + NADH + Ammonium in the cytosol. L leucine dehydrogenase (EC 1.4.1.9), encoded by WP_008612529.1.
- 3-Carboxy-2-hydroxy-4-methylpentanoate + NAD+ => 3-Carboxy-4-methyl-2-oxopentanoate + H+ + NADH in the cytosol. 3-isopropylmalate dehydrogenase (EC 1.1.1.85), encoded by WP_008616110.1.
- 3-Carboxy-4-methyl-2-oxopentanoate + H+ => 4-Methyl-2-oxopentanoate + CO2 in the cytosol. 2-Oxo-4-methyl-3-carboxypentanoate decarboxylation (EC 1.1.1.85), encoded by WP_008616110.1 (can also be spontaneous).
- 3-Carboxy-2-hydroxy-4-methylpentanoate <=> 2-Isopropylmaleate + H2O in the cytosol. 3-isopropylmalate dehydratase (EC 4.2.1.33), encoded by WP_008616112.1 or (WP_008616111.1 and WP_008616112.1).
- L-Threonine => 2-Oxobutanoate + Ammonium in the cytosol. L-threonine deaminase (EC 4.3.1.19), encoded by WP_008616000.1 or WP_040879770.1.
- 2-Oxobutanoate + H+ + Pyruvate => (S)-2-Aceto-2-hydroxybutanoate + CO2 in the cytosol. 2-aceto-2-hydroxybutanoate synthase (EC 2.2.1.6), encoded by WP_008614783.1 and WP_008614785.1.
- (S)-2-Aceto-2-hydroxybutanoate + H+ + NADPH <=> (R)-2,3-Dihydroxy-3-methylpentanoate + NADP+ in the cytosol. Ketol-acid reductoisomerase (2-Acetolactate) (EC 1.1.1.86), encoded by WP_008614787.1.
- (R)-2,3-Dihydroxy-3-methylpentanoate => (S)-3-Methyl-2-oxopentanoate + H2O in the cytosol. Dihydroxy-acid dehydratase (2,3-dihydroxy-3-methylpentanoate) (EC 4.2.1.9), encoded by WP_008614770.1.

Genes: WP_008614783.1, WP_008614785.1, WP_008615918.1, WP_040880055.1, WP_008614770.1, WP_008615815.1, WP_008616021.1, WP_008616110.1, WP_008616112.1, WP_008616111.1, WP_008616113.1, WP_008614787.1, WP_008612529.1, WP_008616000.1, WP_040879770.1